[NiFe] hydrogenase maturation in Amycolatopsis balhimycina DSM 5908

Class: Protein modification. Proteins placed by automatic annotation (unreviewed entries).

Member. Genes: hypF (DMA12_23145, A0A428WFJ2)
  C-terminal L-cysteinyl-[HypE protein] + carbamoyl phosphate + ATP + H2O = C-terminal S-carboxamide-L-cysteinyl-[HypE protein] + AMP + phosphate + diphosphate + H(+) [RHEA:55636]
